Peptidoglycan recycling in Sinorhizobium saheli

Class: Cell wall biogenesis. Proteins placed by automatic annotation (unreviewed entries).

Member: anhydro-N-acetylmuramic acid kinase (EC 2.7.1.170). Genes: anmK (ATB98_00645, A0A178YMB1)
  1,6-anhydro-N-acetyl-beta-muramate + ATP + H2O = N-acetyl-D-muramate 6-phosphate + ADP + H(+) [RHEA:24952]
